Organism: Pseudomonas panipatensis. Proteins placed by automatic annotation (unreviewed entries).

Sub-pathway: AMP from IMP
Step 1 of 2: adenylosuccinate synthase (EC 6.3.4.4). Genes: purA (SAMN05216272_10573, A0A1G8H868)
  IMP + L-aspartate + GTP = N(6)-(1,2-dicarboxyethyl)-AMP + GDP + phosphate + 2 H(+) [RHEA:15753]
Step 2 of 2: adenylosuccinate lyase (EC 4.3.2.2). Genes: SAMN05216272_106148 (A0A1G8IBC4)
  N(6)-(1,2-dicarboxyethyl)-AMP = fumarate + AMP [RHEA:16853]
  (2S)-2-[5-amino-1-(5-phospho-beta-D-ribosyl)imidazole-4-carboxamido]succinate = 5-amino-1-(5-phospho-beta-D-ribosyl)imidazole-4-carboxamide + fumarate [RHEA:23920]

Pathway: AMP biosynthesis via de novo pathway (purine metabolism) in Pseudomonas panipatensis.
